FAD biosynthesis in Carbonactinospora thermoautotrophica

Class: Cofactor biosynthesis. Proteins placed by automatic annotation (unreviewed entries).

Sub-pathway: FAD from FMN
Step 1 of 1: FAD synthase (EC 2.7.7.2); riboflavin kinase (EC 2.7.1.26). Genes: LI90_1348 (A0A132MPP9)
  FMN + ATP + H(+) = FAD + diphosphate [RHEA:17237]
  riboflavin + ATP = FMN + ADP + H(+) [RHEA:14357]
